UMP biosynthesis via salvage pathway in Halogeometricum borinquense DSM 11551

Class: Pyrimidine metabolism. Proteins placed by automatic annotation (unreviewed entries).

Sub-pathway: UMP from uracil
Step 1 of 1: uracil phosphoribosyltransferase (EC 2.4.2.9). Genes: upp (Hbor_02710, E4NTD6)
  UMP + diphosphate = 5-phospho-alpha-D-ribose 1-diphosphate + uracil [RHEA:13017]

Sub-pathway: UMP from uridine
Step 1 of 1: uridine/cytidine kinase (EC 2.7.1.48). Genes: udk (Hbor_12680, E4NRR7)
  cytidine + ATP = CMP + ADP + H(+) [RHEA:24674]
  uridine + ATP = UMP + ADP + H(+) [RHEA:16825]
